One subsystem of EMBL GEMs Psychroflexus torquis ATCC 700755, a genome-scale metabolic model of Psychroflexus torquis ATCC 700755: 106 reactions and 10 genes.
The model file names no subsystems; reactions are grouped by the subsystem or pathway that their identifiers have in BiGG, VMH, KEGG or MetaCyc, so a group may be only a fragment of its pathway.

reaction | equation | compartment | EC | gene rule | PMID
2-acyl-glycerophospho-glycerol acyltransferase (n-C12:0) | 2-Acyl-sn-glycero-3-phosphoglycerol (n-C12:0) + ATP + Dodecanoate (n-C12:0) => AMP + Phosphatidylglycerol (didodecanoyl, n-C12:0) + Diphosphate | cytosol | - | - | -
2-acyl-glycerophospho-glycerol acyltransferase (n-C14:1) | 2-Acyl-sn-glycero-3-phosphoglycerol (n-C14:1) + ATP + Tetradecenoate (n-C14:1) => AMP + Phosphatidylglycerol (ditetradec-7-enoyl, n-C14:1) + Diphosphate | cytosol | - | - | -
2-acyl-glycerophospho-glycerol acyltransferase (n-C16:1) | 2-Acyl-sn-glycero-3-phosphoglycerol (n-C16:1) + ATP + Hexadecenoate (n-C16:1) => AMP + Phosphatidylglycerol (dihexadec-9-enoyl, n-C16:1) + Diphosphate | cytosol | - | - | -
2-acyl-glycerophospho-glycerol acyltransferase (n-C18:0) | 2-Acyl-sn-glycero-3-phosphoglycerol (n-C18:0) + ATP + Octadecanoate (n-C18:0) => AMP + Phosphatidylglycerol (dioctadecanoyl, n-C18:0) + Diphosphate | cytosol | - | - | -
Glycerophosphodiester phosphodiesterase (Glycerophosphoethanolamine) | Sn-Glycero-3-phosphoethanolamine + H2O => Ethanolamine + Glycerol 3-phosphate + H+ | cytosol | 3.1.4.46 | WP_015022937.1 | -
Glycerol-3-phosphate acyltransferase (C12:0) | Dodecanoyl-ACP (n-C12:0ACP) + Glycerol 3-phosphate => 1-dodecanoyl-sn-glycerol 3-phosphate + Acyl carrier protein | cytosol | 2.3.1.15 | - | -
1-tetradecanoyl-sn-glycerol 3-phosphate O-acyltransferase (n-C12:0) | 1-dodecanoyl-sn-glycerol 3-phosphate + Dodecanoyl-ACP (n-C12:0ACP) => Acyl carrier protein + 1,2-didodecanoyl-sn-glycerol 3-phosphate | cytosol | 2.3.1.51 | WP_015024054.1 or WP_015024359.1 | -
CDP-diacylglycerol synthetase (n-C12:0) | CTP + H+ + 1,2-didodecanoyl-sn-glycerol 3-phosphate => CDP-1,2-didodecanoylglycerol + Diphosphate | cytosol | 2.7.7.41 | WP_015023031.1 or WP_015023178.1 | -
Phosphatidylglycerol synthase (n-C12:0) | CDP-1,2-didodecanoylglycerol + Glycerol 3-phosphate => CMP + H+ + Phosphatidylglycerophosphate (didodecanoyl, n-C12:0) | cytosol | 2.7.8.5 | - | -
Phosphatidylserine syntase (n-C12:0) | CDP-1,2-didodecanoylglycerol + L-Serine => CMP + H+ + Phosphatidylserine (didodecanoyl, n-C12:0) | cytosol | 2.7.8.8 | WP_015025145.1 | -
Phosphatidylserine decarboxylase (n-C12:0) | H+ + Phosphatidylserine (didodecanoyl, n-C12:0) => CO2 + Phosphatidylethanolamine (didodecanoyl, n-C12:0) | cytosol | 4.1.1.65 | WP_015023032.1 | -
Glycerol-3-phosphate acyltransferase (C14:0) | Glycerol 3-phosphate + Myristoyl-ACP (n-C14:0ACP) => 1-tetradecanoyl-sn-glycerol 3-phosphate + Acyl carrier protein | cytosol | 2.3.1.15 | - | -
1-tetradecanoyl-sn-glycerol 3-phosphate O-acyltransferase (n-C14:0) | 1-tetradecanoyl-sn-glycerol 3-phosphate + Myristoyl-ACP (n-C14:0ACP) => Acyl carrier protein + 1,2-ditetradecanoyl-sn-glycerol 3-phosphate | cytosol | 2.3.1.51 | WP_015024359.1 | -
CDP-diacylglycerol synthetase (n-C14:0) | CTP + H+ + 1,2-ditetradecanoyl-sn-glycerol 3-phosphate => CDP-1,2-ditetradecanoylglycerol + Diphosphate | cytosol | 2.7.7.41 | WP_015023031.1 or WP_015023178.1 | -
Phosphatidylglycerol synthase (n-C14:0) | CDP-1,2-ditetradecanoylglycerol + Glycerol 3-phosphate => CMP + H+ + Phosphatidylglycerophosphate (ditetradecanoyl, n-C14:0) | cytosol | - | - | -
Phosphatidylglycerol phosphate phosphatase (n-C14:0) | H2O + Phosphatidylglycerophosphate (ditetradecanoyl, n-C14:0) => Phosphatidylglycerol (ditetradecanoyl, n-C14:0) + Phosphate | cytosol | - | - | -
Phosphatidylserine syntase (n-C14:0) | CDP-1,2-ditetradecanoylglycerol + L-Serine => CMP + H+ + Phosphatidylserine (ditetradecanoyl, n-C14:0) | cytosol | - | WP_015025145.1 | -
Phosphatidylserine decarboxylase (n-C14:0) | H+ + Phosphatidylserine (ditetradecanoyl, n-C14:0) => CO2 + Phosphatidylethanolamine (ditetradecanoyl, n-C14:0) | cytosol | - | WP_015023032.1 | -
Glycerol-3-phosphate acyltransferase (C14:1) | Glycerol 3-phosphate + Cis-tetradec-7-enoyl-[acyl-carrier protein] (n-C14:1) => 1-tetradec-7-enoyl-sn-glycerol 3-phosphate + Acyl carrier protein | cytosol | 2.3.1.15 | - | -
1-tetradec-7-enoyl-sn-glycerol 3-phosphate O-acyltransferase (n-C14:1) | 1-tetradec-7-enoyl-sn-glycerol 3-phosphate + Cis-tetradec-7-enoyl-[acyl-carrier protein] (n-C14:1) => Acyl carrier protein + 1,2-ditetradec-7-enoyl-sn-glycerol 3-phosphate | cytosol | 2.3.1.51 | - | -
CDP-diacylglycerol synthetase (n-C14:1) | CTP + H+ + 1,2-ditetradec-7-enoyl-sn-glycerol 3-phosphate => CDP-1,2-ditetradec-7-enoylglycerol + Diphosphate | cytosol | 2.7.7.41 | WP_015023031.1 | -
Phosphatidylglycerol synthase (n-C14:1) | CDP-1,2-ditetradec-7-enoylglycerol + Glycerol 3-phosphate => CMP + H+ + Phosphatidylglycerophosphate (ditetradec-7-enoyl, n-C14:1) | cytosol | - | - | -
Phosphatidylserine syntase (n-C14:1) | CDP-1,2-ditetradec-7-enoylglycerol + L-Serine => CMP + H+ + Phosphatidylserine (ditetradec-7-enoyl, n-C14:1) | cytosol | - | - | -
Phosphatidylserine decarboxylase (n-C14:1) | H+ + Phosphatidylserine (ditetradec-7-enoyl, n-C14:1) => CO2 + Phosphatidylethanolamine (ditetradec-7-enoyl, n-C14:1) | cytosol | - | WP_015023032.1 | -
Glycerol-3-phosphate acyltransferase (C16:0) | Glycerol 3-phosphate + Palmitoyl-ACP (n-C16:0ACP) => 1-hexadecanoyl-sn-glycerol 3-phosphate + Acyl carrier protein | cytosol | 2.3.1.15 | - | -
1-hexadecanoyl-sn-glycerol 3-phosphate O-acyltransferase (n-C16:0) | 1-hexadecanoyl-sn-glycerol 3-phosphate + Palmitoyl-ACP (n-C16:0ACP) => Acyl carrier protein + 1,2-dihexadecanoyl-sn-glycerol 3-phosphate | cytosol | 2.3.1.51 | WP_015024054.1 or WP_015024359.1 | -
CDP-diacylglycerol synthetase (n-C16:0) | CTP + H+ + 1,2-dihexadecanoyl-sn-glycerol 3-phosphate => CDP-1,2-dihexadecanoylglycerol + Diphosphate | cytosol | 2.7.7.41 | WP_015023031.1 or WP_015023178.1 | -
Phosphatidylglycerol synthase (n-C16:0) | CDP-1,2-dihexadecanoylglycerol + Glycerol 3-phosphate => CMP + H+ + Phosphatidylglycerophosphate (dihexadecanoyl, n-C16:0) | cytosol | 2.7.8.5 | - | -
Phosphatidylglycerol phosphate phosphatase (n-C16:0) | H2O + Phosphatidylglycerophosphate (dihexadecanoyl, n-C16:0) => Phosphatidylglycerol (dihexadecanoyl, n-C16:0) + Phosphate | cytosol | 3.1.3.27 | - | -
Phosphatidylserine syntase (n-C16:0) | CDP-1,2-dihexadecanoylglycerol + L-Serine => CMP + H+ + Phosphatidylserine (dihexadecanoyl, n-C16:0) | cytosol | 2.7.8.8 | WP_015025145.1 | -
Phosphatidylserine decarboxylase (n-C16:0) | H+ + Phosphatidylserine (dihexadecanoyl, n-C16:0) => CO2 + Phosphatidylethanolamine (dihexadecanoyl, n-C16:0) | cytosol | 4.1.1.65 | WP_015023032.1 | -
Glycerol-3-phosphate acyltransferase (C16:1) | Glycerol 3-phosphate + Cis-hexadec-9-enoyl-[acyl-carrier protein] (n-C16:1) => 1-hexadec-9-enoyl-sn-glycerol 3-phosphate + Acyl carrier protein | cytosol | 2.3.1.15 | - | -
1-hexadec-7-enoyl-sn-glycerol 3-phosphate O-acyltransferase (n-C16:1) | 1-hexadec-9-enoyl-sn-glycerol 3-phosphate + Cis-hexadec-9-enoyl-[acyl-carrier protein] (n-C16:1) => Acyl carrier protein + 1,2-dihexadec-9-enoyl-sn-glycerol 3-phosphate | cytosol | 2.3.1.51 | WP_015024054.1 or WP_015024359.1 | -
CDP-diacylglycerol synthetase (n-C16:1) | CTP + H+ + 1,2-dihexadec-9-enoyl-sn-glycerol 3-phosphate => CDP-1,2-dihexadec-9-enoylglycerol + Diphosphate | cytosol | 2.7.7.41 | WP_015023031.1 or WP_015023178.1 | -
Phosphatidylglycerol synthase (n-C16:1) | CDP-1,2-dihexadec-9-enoylglycerol + Glycerol 3-phosphate => CMP + H+ + Phosphatidylglycerophosphate (dihexadec-9-enoyl, n-C16:1) | cytosol | 2.7.8.5 | - | -
Phosphatidylglycerol phosphate phosphatase (n-C16:1) | H2O + Phosphatidylglycerophosphate (dihexadec-9-enoyl, n-C16:1) => Phosphatidylglycerol (dihexadec-9-enoyl, n-C16:1) + Phosphate | cytosol | 3.1.3.27 | - | -
Phosphatidylserine syntase (n-C16:1) | CDP-1,2-dihexadec-9-enoylglycerol + L-Serine => CMP + H+ + Phosphatidylserine (dihexadec-9-enoyl, n-C16:1) | cytosol | 2.7.8.8 | WP_015025145.1 | -
Phosphatidylserine decarboxylase (n-C16:1) | H+ + Phosphatidylserine (dihexadec-9-enoyl, n-C16:1) => CO2 + Phosphatidylethanolamine (dihexadec-9enoyl, n-C16:1) | cytosol | 4.1.1.65 | WP_015023032.1 | -
Glycerol-3-phosphate acyltransferase (C18:0) | Glycerol 3-phosphate + Octadecanoyl-ACP (n-C18:0ACP) => 1-octadecanoyl-sn-glycerol 3-phosphate + Acyl carrier protein | cytosol | 2.3.1.15 | - | -
1-octadecanoyl-sn-glycerol 3-phosphate O-acyltransferase (n-C18:0) | 1-octadecanoyl-sn-glycerol 3-phosphate + Octadecanoyl-ACP (n-C18:0ACP) => Acyl carrier protein + 1,2-dioctadecanoyl-sn-glycerol 3-phosphate | cytosol | 2.3.1.51 | WP_015024054.1 or WP_015024359.1 | -
CDP-diacylglycerol synthetase (n-C18:0) | CTP + H+ + 1,2-dioctadecanoyl-sn-glycerol 3-phosphate => CDP-1,2-dioctadecanoylglycerol + Diphosphate | cytosol | 2.7.7.41 | WP_015023031.1 or WP_015023178.1 | -
Phosphatidylglycerol synthase (n-C18:0) | CDP-1,2-dioctadecanoylglycerol + Glycerol 3-phosphate => CMP + H+ + Phosphatidylglycerophosphate (dioctadecanoyl, n-C18:0) | cytosol | 2.7.8.5 | - | -
Phosphatidylserine syntase (n-C18:0) | CDP-1,2-dioctadecanoylglycerol + L-Serine => CMP + H+ + Phosphatidylserine (dioctadecanoyl, n-C18:0) | cytosol | 2.7.8.8 | WP_015025145.1 | -
Phosphatidylserine decarboxylase (n-C18:0) | H+ + Phosphatidylserine (dioctadecanoyl, n-C18:0) => CO2 + Phosphatidylethanolamine (dioctadecanoyl, n-C18:0) | cytosol | 4.1.1.65 | WP_015023032.1 | -
Glycerol-3-phosphate acyltransferase (C18:1) | Glycerol 3-phosphate + Cis-octadec-11-enoyl-[acyl-carrier protein] (n-C18:1) => 1-octadec-11-enoyl-sn-glycerol 3-phosphate + Acyl carrier protein | cytosol | 2.3.1.15 | - | -
1-octadec-7-enoyl-sn-glycerol 3-phosphate O-acyltransferase (n-C18:1) | 1-octadec-11-enoyl-sn-glycerol 3-phosphate + Cis-octadec-11-enoyl-[acyl-carrier protein] (n-C18:1) => Acyl carrier protein + 1,2-dioctadec-11-enoyl-sn-glycerol 3-phosphate | cytosol | 2.3.1.51 | WP_015024054.1 or WP_015024359.1 | -
CDP-diacylglycerol synthetase (n-C18:1) | CTP + H+ + 1,2-dioctadec-11-enoyl-sn-glycerol 3-phosphate => CDP-1,2-dioctadec-11-enoylglycerol + Diphosphate | cytosol | 2.7.7.41 | WP_015023031.1 or WP_015023178.1 | -
Phosphatidylglycerol synthase (n-C18:1) | CDP-1,2-dioctadec-11-enoylglycerol + Glycerol 3-phosphate => CMP + H+ + Phosphatidylglycerophosphate (dioctadec-11-enoyl, n-C18:1) | cytosol | 2.7.8.5 | - | -
Phosphatidylglycerol phosphate phosphatase (n-C18:1) | H2O + Phosphatidylglycerophosphate (dioctadec-11-enoyl, n-C18:1) => Phosphatidylglycerol (dioctadec-11-enoyl, n-C18:1) + Phosphate | cytosol | 3.1.3.27 | - | -
Phosphatidylserine syntase (n-C18:1) | CDP-1,2-dioctadec-11-enoylglycerol + L-Serine => CMP + H+ + Phosphatidylserine (dioctadec-11-enoyl, n-C18:1) | cytosol | 2.7.8.8 | WP_015025145.1 | -
Phosphatidylserine decarboxylase (n-C18:1) | H+ + Phosphatidylserine (dioctadec-11-enoyl, n-C18:1) => CO2 + Phosphatidylethanolamine (dioctadec-11-enoyl, n-C18:1) | cytosol | 4.1.1.65 | WP_015023032.1 | -
Glycerol-3-phosphate dehydrogenase (NAD) | Glycerol 3-phosphate + NAD+ <=> Dihydroxyacetone phosphate + H+ + NADH | cytosol | 1.1.1.94 | WP_015024149.1 | -
Glycerophosphodiester phosphodiesterase (Glycerophosphoglycerol) | Glycerophosphoglycerol + H2O => Glycerol + Glycerol 3-phosphate + H+ | cytosol | 3.1.4.46 | WP_015022937.1 | -
Phosphatidylglycerol phosphate phosphatase (periplasm, n-C14:0) | H2O + Phosphatidylglycerophosphate (didodecanoyl, n-C12:0) => Phosphatidylglycerol (didodecanoyl, n-C12:0) + Phosphate | periplasm | 3.1.3.27 | - | -
Phospholipase A1 (phosphatidylglycerol, n-C12:0) (periplasm) | H2O + Phosphatidylglycerol (didodecanoyl, n-C12:0) => 2-Acyl-sn-glycero-3-phosphoglycerol (n-C12:0) + Dodecanoate (n-C12:0) + H+ | periplasm | - | WP_015022733.1 | -
Phospholipase A2 (phosphatidylglycerol, n-C12:0) (periplasm) | H2O + Phosphatidylglycerol (didodecanoyl, n-C12:0) => 1-Acyl-sn-glycero-3-phosphoglycerol (n-C12:0) + Dodecanoate (n-C12:0) + H+ | periplasm | - | WP_015022733.1 | -
Lysophospholipase L1 (2-acylglycerophosphoglycerol, n-C12:0) (periplasm) | 1-Acyl-sn-glycero-3-phosphoglycerol (n-C12:0) + H2O => Dodecanoate (n-C12:0) + Glycerophosphoglycerol + H+ | periplasm | - | WP_015025861.1 | -
Phosphatidylglycerol phosphate phosphatase (periplasm, n-C14:0) | H2O + Phosphatidylglycerophosphate (ditetradecanoyl, n-C14:0) => Phosphatidylglycerol (ditetradecanoyl, n-C14:0) + Phosphate | periplasm | - | - | -
Phospholipase A2 (phosphatidylglycerol, n-C14:0) (periplasm) | H2O + Phosphatidylglycerol (ditetradecanoyl, n-C14:0) => 1-Acyl-sn-glycero-3-phosphoglycerol (n-C14:0) + H+ + Tetradecanoate (n-C14:0) | periplasm | - | WP_015022733.1 | -
Lysophospholipase L1 (2-acylglycerophosphoglycerol, n-C14:0) (periplasm) | 1-Acyl-sn-glycero-3-phosphoglycerol (n-C14:0) + H2O => Glycerophosphoglycerol + H+ + Tetradecanoate (n-C14:0) | periplasm | - | WP_015025861.1 | -
Phosphatidylglycerol phosphate phosphatase (periplasm, n-C14:1) | H2O + Phosphatidylglycerophosphate (ditetradec-7-enoyl, n-C14:1) => Phosphatidylglycerol (ditetradec-7-enoyl, n-C14:1) + Phosphate | periplasm | - | - | -
Phospholipase A1 (phosphatidylglycerol, n-C14:1) (periplasm) | H2O + Phosphatidylglycerol (ditetradec-7-enoyl, n-C14:1) => 2-Acyl-sn-glycero-3-phosphoglycerol (n-C14:1) + H+ + Tetradecenoate (n-C14:1) | periplasm | - | WP_015022733.1 | -
Phospholipase A2 (phosphatidylglycerol, n-C14:1) (periplasm) | H2O + Phosphatidylglycerol (ditetradec-7-enoyl, n-C14:1) => 1-Acyl-sn-glycero-3-phosphoglycerol (n-C14:1) + H+ + Tetradecenoate (n-C14:1) | periplasm | - | WP_015022733.1 | -
Lysophospholipase L1 (2-acylglycerophosphoglycerol, n-C14:1) (periplasm) | 1-Acyl-sn-glycero-3-phosphoglycerol (n-C14:1) + H2O => Glycerophosphoglycerol + H+ + Tetradecenoate (n-C14:1) | periplasm | - | WP_015025861.1 | -
Phosphatidylglycerol phosphate phosphatase (periplasm, n-C16:0) | H2O + Phosphatidylglycerophosphate (dihexadecanoyl, n-C16:0) => Phosphatidylglycerol (dihexadecanoyl, n-C16:0) + Phosphate | periplasm | 3.1.3.27 | - | -
Phospholipase A2 (phosphatidylglycerol, n-C16:0) (periplasm) | H2O + Phosphatidylglycerol (dihexadecanoyl, n-C16:0) => 1-Acyl-sn-glycero-3-phosphoglycerol (n-C16:0) + H+ + Hexadecanoate (n-C16:0) | periplasm | - | WP_015022733.1 | -
Lysophospholipase L1 (2-acylglycerophosphoglycerol, n-C16:0) (periplasm) | 1-Acyl-sn-glycero-3-phosphoglycerol (n-C16:0) + H2O => Glycerophosphoglycerol + H+ + Hexadecanoate (n-C16:0) | periplasm | - | WP_015025861.1 | -
Phosphatidylglycerol phosphate phosphatase (periplasm, n-C16:1) | H2O + Phosphatidylglycerophosphate (dihexadec-9-enoyl, n-C16:1) => Phosphatidylglycerol (dihexadec-9-enoyl, n-C16:1) + Phosphate | periplasm | 3.1.3.27 | - | -
Phospholipase A1 (phosphatidylglycerol, n-C16:1) (periplasm) | H2O + Phosphatidylglycerol (dihexadec-9-enoyl, n-C16:1) => 2-Acyl-sn-glycero-3-phosphoglycerol (n-C16:1) + H+ + Hexadecenoate (n-C16:1) | periplasm | - | WP_015022733.1 | -
Phospholipase A2 (phosphatidylglycerol, n-C16:1) (periplasm) | H2O + Phosphatidylglycerol (dihexadec-9-enoyl, n-C16:1) => 1-Acyl-sn-glycero-3-phosphoglycerol (n-C16:1) + H+ + Hexadecenoate (n-C16:1) | periplasm | - | WP_015022733.1 | -
Lysophospholipase L1 (2-acylglycerophosphoglycerol, n-C16:1) (periplasm) | 1-Acyl-sn-glycero-3-phosphoglycerol (n-C16:1) + H2O => Glycerophosphoglycerol + H+ + Hexadecenoate (n-C16:1) | periplasm | - | WP_015025861.1 | -
Phosphatidylglycerol phosphate phosphatase (periplasm, n-C18:0) | H2O + Phosphatidylglycerophosphate (dioctadecanoyl, n-C18:0) => Phosphatidylglycerol (dioctadecanoyl, n-C18:0) + Phosphate | periplasm | 3.1.3.27 | - | -
Phospholipase A1 (phosphatidylglycerol, n-C18:0) (periplasm) | H2O + Phosphatidylglycerol (dioctadecanoyl, n-C18:0) => 2-Acyl-sn-glycero-3-phosphoglycerol (n-C18:0) + H+ + Octadecanoate (n-C18:0) | periplasm | - | WP_015022733.1 | -
Phospholipase A2 (phosphatidylglycerol, n-C18:0) (periplasm) | H2O + Phosphatidylglycerol (dioctadecanoyl, n-C18:0) => 1-Acyl-sn-glycero-3-phosphoglycerol (n-C18:0) + H+ + Octadecanoate (n-C18:0) | periplasm | - | WP_015022733.1 | -
Lysophospholipase L1 (2-acylglycerophosphoglycerol, n-C18:0) (periplasm) | 1-Acyl-sn-glycero-3-phosphoglycerol (n-C18:0) + H2O => Glycerophosphoglycerol + H+ + Octadecanoate (n-C18:0) | periplasm | - | WP_015025861.1 | -
Phosphatidylglycerol phosphate phosphatase (periplasm, n-C18:1) | H2O + Phosphatidylglycerophosphate (dioctadec-11-enoyl, n-C18:1) => Phosphatidylglycerol (dioctadec-11-enoyl, n-C18:1) + Phosphate | periplasm | 3.1.3.27 | - | -
Phospholipase A2 (phosphatidylglycerol, n-C18:1) (periplasm) | H2O + Phosphatidylglycerol (dioctadec-11-enoyl, n-C18:1) => 1-Acyl-sn-glycero-3-phosphoglycerol (n-C18:1) + H+ + Octadecenoate (n-C18:1) | periplasm | - | WP_015022733.1 | -
Lysophospholipase L1 (2-acylglycerophosphoglycerol, n-C18:1) (periplasm) | 1-Acyl-sn-glycero-3-phosphoglycerol (n-C18:1) + H2O => Glycerophosphoglycerol + H+ + Octadecenoate (n-C18:1) | periplasm | - | WP_015025861.1 | -
Phospholipase A2 (phosphatidate, n-C12:0) (periplasm) | H2O + 1,2-didodecanoyl-sn-glycerol 3-phosphate => 1-dodecanoyl-sn-glycerol 3-phosphate + Dodecanoate (n-C12:0) + H+ | periplasm | 3.1.1.4 | WP_015022733.1 | -
Lysophospholipase L1 (2-acylglycerophosphotidate, n-C12:0) (periplasm) | 1-dodecanoyl-sn-glycerol 3-phosphate + H2O => Dodecanoate (n-C12:0) + Glycerol 3-phosphate + H+ | periplasm | 3.1.1.5 | WP_015025861.1 | -
Phospholipase A2 (phosphatidate, n-C14:0) (periplasm) | H2O + 1,2-ditetradecanoyl-sn-glycerol 3-phosphate => 1-tetradecanoyl-sn-glycerol 3-phosphate + H+ + Tetradecanoate (n-C14:0) | periplasm | 3.1.1.4 | WP_015022733.1 | -
Lysophospholipase L1 (2-acylglycerophosphotidate, n-C14:0) (periplasm) | 1-tetradecanoyl-sn-glycerol 3-phosphate + H2O => Glycerol 3-phosphate + H+ + Tetradecanoate (n-C14:0) | periplasm | 3.1.1.5 | WP_015025861.1 | -
Phospholipase A2 (phosphatidate, n-C14:1) (periplasm) | H2O + 1,2-ditetradec-7-enoyl-sn-glycerol 3-phosphate => 1-tetradec-7-enoyl-sn-glycerol 3-phosphate + H+ + Tetradecenoate (n-C14:1) | periplasm | 3.1.1.4 | WP_015022733.1 | -
Lysophospholipase L1 (2-acylglycerophosphotidate, n-C14:1) (periplasm) | 1-tetradec-7-enoyl-sn-glycerol 3-phosphate + H2O => Glycerol 3-phosphate + H+ + Tetradecenoate (n-C14:1) | periplasm | 3.1.1.5 | WP_015025861.1 | -
Phospholipase A2 (phosphatidate, n-C16:0) (periplasm) | H2O + 1,2-dihexadecanoyl-sn-glycerol 3-phosphate => 1-hexadecanoyl-sn-glycerol 3-phosphate + H+ + Hexadecanoate (n-C16:0) | periplasm | 3.1.1.4 | WP_015022733.1 | -
Lysophospholipase L1 (2-acylglycerophosphotidate, n-C16:0) (periplasm) | 1-hexadecanoyl-sn-glycerol 3-phosphate + H2O => Glycerol 3-phosphate + H+ + Hexadecanoate (n-C16:0) | periplasm | 3.1.1.5 | WP_015025861.1 | -
Phospholipase A2 (phosphatidate, n-C16:1) (periplasm) | H2O + 1,2-dihexadec-9-enoyl-sn-glycerol 3-phosphate => 1-hexadec-9-enoyl-sn-glycerol 3-phosphate + H+ + Hexadecenoate (n-C16:1) | periplasm | - | WP_015022733.1 | -
Lysophospholipase L1 (2-acylglycerophosphotidate, n-C16:1) (periplasm) | 1-hexadec-9-enoyl-sn-glycerol 3-phosphate + H2O => Glycerol 3-phosphate + H+ + Hexadecenoate (n-C16:1) | periplasm | - | WP_015025861.1 | -
Phospholipase A2 (phosphatidate, n-C18:0) (periplasm) | H2O + 1,2-dioctadecanoyl-sn-glycerol 3-phosphate => 1-octadecanoyl-sn-glycerol 3-phosphate + H+ + Octadecanoate (n-C18:0) | periplasm | 3.1.1.4 | WP_015022733.1 | -
Lysophospholipase L1 (2-acylglycerophosphotidate, n-C18:0) (periplasm) | 1-octadecanoyl-sn-glycerol 3-phosphate + H2O => Glycerol 3-phosphate + H+ + Octadecanoate (n-C18:0) | periplasm | 3.1.1.5 | WP_015025861.1 | -
Phospholipase A2 (phosphatidate, n-C18:1) (periplasm) | H2O + 1,2-dioctadec-11-enoyl-sn-glycerol 3-phosphate => 1-octadec-11-enoyl-sn-glycerol 3-phosphate + H+ + Octadecenoate (n-C18:1) | periplasm | - | WP_015022733.1 | -
Lysophospholipase L1 (2-acylglycerophosphotidate, n-C18:1) (periplasm) | 1-octadec-11-enoyl-sn-glycerol 3-phosphate + H2O => Glycerol 3-phosphate + H+ + Octadecenoate (n-C18:1) | periplasm | - | WP_015025861.1 | -
Phospholipase A2 (phosphatidylethanolamine, n-C12:0) (periplasm) | H2O + Phosphatidylethanolamine (didodecanoyl, n-C12:0) => 1-Acyl-sn-glycero-3-phosphoethanolamine (n-C12:0) + Dodecanoate (n-C12:0) + H+ | periplasm | - | WP_015022733.1 | -
Lysophospholipase L1 (2-acylglycerophosphoethanolamine, n-C12:0) (periplasm) | 1-Acyl-sn-glycero-3-phosphoethanolamine (n-C12:0) + H2O => Dodecanoate (n-C12:0) + Sn-Glycero-3-phosphoethanolamine + H+ | periplasm | - | WP_015025861.1 | -
Phospholipase A2 (phosphatidylethanolamine, n-C14:0) (periplasm) | H2O + Phosphatidylethanolamine (ditetradecanoyl, n-C14:0) => 1-Acyl-sn-glycero-3-phosphoethanolamine (n-C14:0) + H+ + Tetradecanoate (n-C14:0) | periplasm | - | WP_015022733.1 | -
Lysophospholipase L1 (2-acylglycerophosphoethanolamine, n-C14:0) (periplasm) | 1-Acyl-sn-glycero-3-phosphoethanolamine (n-C14:0) + H2O => Sn-Glycero-3-phosphoethanolamine + H+ + Tetradecanoate (n-C14:0) | periplasm | - | WP_015025861.1 | -
Phospholipase A2 (phosphatidylethanolamine, n-C14:1) (periplasm) | H2O + Phosphatidylethanolamine (ditetradec-7-enoyl, n-C14:1) => 1-Acyl-sn-glycero-3-phosphoethanolamine (n-C14:1) + H+ + Tetradecenoate (n-C14:1) | periplasm | - | WP_015022733.1 | -
Lysophospholipase L1 (2-acylglycerophosphoethanolamine, n-C14:1) (periplasm) | 1-Acyl-sn-glycero-3-phosphoethanolamine (n-C14:1) + H2O => Sn-Glycero-3-phosphoethanolamine + H+ + Tetradecenoate (n-C14:1) | periplasm | - | WP_015025861.1 | -
Phospholipase A2 (phosphatidylethanolamine, n-C16:0) (periplasm) | H2O + Phosphatidylethanolamine (dihexadecanoyl, n-C16:0) => 1-Acyl-sn-glycero-3-phosphoethanolamine (n-C16:0) + H+ + Hexadecanoate (n-C16:0) | periplasm | - | WP_015022733.1 | -
Lysophospholipase L1 (2-acylglycerophosphoethanolamine, n-C16:0) (periplasm) | 1-Acyl-sn-glycero-3-phosphoethanolamine (n-C16:0) + H2O => Sn-Glycero-3-phosphoethanolamine + H+ + Hexadecanoate (n-C16:0) | periplasm | - | WP_015025861.1 | -
Phospholipase A2 (phosphatidylethanolamine, n-C16:1) (periplasm) | H2O + Phosphatidylethanolamine (dihexadec-9enoyl, n-C16:1) => 1-Acyl-sn-glycero-3-phosphoethanolamine (n-C16:1) + H+ + Hexadecenoate (n-C16:1) | periplasm | - | WP_015022733.1 | -
Lysophospholipase L1 (2-acylglycerophosphoethanolamine, n-C16:1) (periplasm) | 1-Acyl-sn-glycero-3-phosphoethanolamine (n-C16:1) + H2O => Sn-Glycero-3-phosphoethanolamine + H+ + Hexadecenoate (n-C16:1) | periplasm | - | WP_015025861.1 | -
Phospholipase A2 (phosphatidylethanolamine, n-C18:0) (periplasm) | H2O + Phosphatidylethanolamine (dioctadecanoyl, n-C18:0) => 1-Acyl-sn-glycero-3-phosphoethanolamine (n-C18:0) + H+ + Octadecanoate (n-C18:0) | periplasm | - | WP_015022733.1 | -
Lysophospholipase L1 (2-acylglycerophosphoethanolamine, n-C18:0) (periplasm) | 1-Acyl-sn-glycero-3-phosphoethanolamine (n-C18:0) + H2O => Sn-Glycero-3-phosphoethanolamine + H+ + Octadecanoate (n-C18:0) | periplasm | - | WP_015025861.1 | -
Phospholipase A2 (phosphatidylethanolamine, n-C18:1) (periplasm) | H2O + Phosphatidylethanolamine (dioctadec-11-enoyl, n-C18:1) => 1-Acyl-sn-glycero-3-phosphoethanolamine (n-C18:1) + H+ + Octadecenoate (n-C18:1) | periplasm | - | WP_015022733.1 | -
Lysophospholipase L1 (2-acylglycerophosphoethanolamine, n-C18:1) (periplasm) | 1-Acyl-sn-glycero-3-phosphoethanolamine (n-C18:1) + H2O => Sn-Glycero-3-phosphoethanolamine + H+ + Octadecenoate (n-C18:1) | periplasm | - | WP_015025861.1 | -

Genes: WP_015024054.1, WP_015024359.1, WP_015023031.1, WP_015023178.1, WP_015024149.1, WP_015022937.1, WP_015025861.1, WP_015022733.1, WP_015023032.1, WP_015025145.1

Subsystem: Glycerophospholipid metabolism